Organism: Oryza brachyantha
Source: MapMan bin assignment (PLAZA 5.0)

Acyl carrier protein (5):
LOC102722620, OB12G21770, LOC102705005, LOC102722478, LOC102713841

Ketoacyl-ACP (ptKAS) activities (5):
- LOC102706574 (3-oxoacyl-[acyl-carrier-protein] synthase I, chloroplastic-like)
- OB03G29900
- OB04G21200
- OB04G34000
- OB07G27750

Hydroxyacyl-ACP dehydratase (2):
- LOC102719864 (3-hydroxyacyl-[acyl-carrier-protein] dehydratase FabZ-like)
- OB08G16460

Ketoacyl-ACP reductase (2):
OB04G17140 OB12G16640

Enoyl-ACP reductase (2):
LOC102719321 LOC102700544

Elongation of exogenous chains (1):
- OB0208G10030

Termination of chains (4):
- LOC102700717 (palmitoyl-acyl carrier protein thioesterase, chloroplastic-like)
- LOC102714591 (palmitoyl-acyl carrier protein thioesterase, chloroplastic-like)
- OB06G27690
- OB09G22220

MapMan bin: Lipid metabolism > fatty acid biosynthesis > plastidial fatty acid synthase (ptFAS) system
Identifier: 5.1.4
Parent bin: Lipid metabolism > fatty acid biosynthesis
Child terms with annotated genes: Lipid metabolism > fatty acid biosynthesis > plastidial fatty acid synthase (ptFAS) system > acyl carrier protein (ptACP) (5); Lipid metabolism > fatty acid biosynthesis > plastidial fatty acid synthase (ptFAS) system > ketoacyl-ACP synthase (ptKAS) activities (5); Lipid metabolism > fatty acid biosynthesis > plastidial fatty acid synthase (ptFAS) system > hydroxyacyl-ACP dehydratase (ptHD) (2); Lipid metabolism > fatty acid biosynthesis > plastidial fatty acid synthase (ptFAS) system > ketoacyl-ACP reductase (KAR) (2); Lipid metabolism > fatty acid biosynthesis > plastidial fatty acid synthase (ptFAS) system > enoyl-ACP reductase (ER) (2); Lipid metabolism > fatty acid biosynthesis > plastidial fatty acid synthase (ptFAS) system > elongation of exogenous fatty acid chains (1); Lipid metabolism > fatty acid biosynthesis > plastidial fatty acid synthase (ptFAS) system > termination of fatty acid chains (4)
